Proqueforti (Penicillium-GEMs): superpathway of methylglyoxal degradation
Organism: Penicillium roqueforti
3 reactions and 4 genes.
The model file names no subsystems; reactions are grouped by the subsystem or pathway that their identifiers have in BiGG, VMH, KEGG or MetaCyc, so a group may be only a fragment of its pathway.

- NADPH + H+ + methylglyoxal → (S)-lactaldehyde + NADP+ in the CCO-CYTOSOL. no name METHYLGLYREDUCT-ENZRXN, encoded by LCP9604111_8522 or PROQFM164_S01g001493.
- (R)-S-lactoylglutathione + H2O → (R)-lactate + glutathione + H+ in the CCO-CYTOSOL. no name ENZRXN0-7926, encoded by PROQFM164_S02g000421.
- glutathione + methylglyoxal → (R)-S-lactoylglutathione in the CCO-CYTOSOL. no name ENZRXN-13738, encoded by PROQFM164_S04g000054.

Genes: PROQFM164_S02g000421, PROQFM164_S04g000054, LCP9604111_8522, PROQFM164_S01g001493